L-histidine biosynthesis in Acidianus ambivalens

Class: Amino-acid biosynthesis. Proteins placed by automatic annotation (unreviewed entries).

Sub-pathway: L-histidine from 5-phospho-alpha-D-ribose 1-diphosphate
Step 1 of 9: ATP phosphoribosyltransferase (EC 2.4.2.17). Genes: hisG (D1866_00630, A0A650CS88)
  1-(5-phospho-beta-D-ribosyl)-ATP + diphosphate = 5-phospho-alpha-D-ribose 1-diphosphate + ATP [RHEA:18473]
Step 2 of 9: phosphoribosyl-ATP diphosphatase (EC 3.6.1.31). Genes: hisE (D1866_00605, A0A650CSA4)
  1-(5-phospho-beta-D-ribosyl)-ATP + H2O = 1-(5-phospho-beta-D-ribosyl)-5'-AMP + diphosphate + H(+) [RHEA:22828]
Step 3 of 9: phosphoribosyl-AMP cyclohydrolase (EC 3.5.4.19). Genes: hisI (D1866_00595, A0A650CS50)
  1-(5-phospho-beta-D-ribosyl)-5'-AMP + H2O = 1-(5-phospho-beta-D-ribosyl)-5-[(5-phospho-beta-D-ribosylamino)methylideneamino]imidazole-4-carboxamide [RHEA:20049]
Step 5 of 9: imidazole glycerol-phosphate synthase (EC 4.3.2.10). Genes: hisF (D1866_00615, A0A650CSA1)
  5-[(5-phospho-1-deoxy-D-ribulos-1-ylimino)methylamino]-1-(5-phospho-beta-D-ribosyl)imidazole-4-carboxamide + L-glutamine = D-erythro-1-(imidazol-4-yl)glycerol 3-phosphate + 5-amino-1-(5-phospho-beta-D-ribosyl)imidazole-4-carboxamide + L-glutamate + H(+) [RHEA:24793]
Step 5 of 9: imidazole glycerol-phosphate synthase (EC 4.3.2.10); glutaminase (EC 3.5.1.2). Genes: hisH (D1866_00600, A0A650CSH5)
  5-[(5-phospho-1-deoxy-D-ribulos-1-ylimino)methylamino]-1-(5-phospho-beta-D-ribosyl)imidazole-4-carboxamide + L-glutamine = D-erythro-1-(imidazol-4-yl)glycerol 3-phosphate + 5-amino-1-(5-phospho-beta-D-ribosyl)imidazole-4-carboxamide + L-glutamate + H(+) [RHEA:24793]
  L-glutamine + H2O = L-glutamate + NH4(+) [RHEA:15889]
Step 6 of 9: imidazoleglycerol-phosphate dehydratase (EC 4.2.1.19). Genes: hisBd (D1866_00620, A0A650CS98)
  D-erythro-1-(imidazol-4-yl)glycerol 3-phosphate = 3-(imidazol-4-yl)-2-oxopropyl phosphate + H2O [RHEA:11040]
Step 9 of 9: histidinol dehydrogenase (EC 1.1.1.23). Genes: hisD (D1866_00610, A0A650CT76)
  L-histidinol + 2 NAD(+) + H2O = L-histidine + 2 NADH + 3 H(+) [RHEA:20641]
